One subsystem of Path2Models BMID000000140345, a genome-scale metabolic model of Meleagris gallopavo: 3 reactions and 1 gene.
The model assigns no subsystems; reactions are grouped by the KEGG pathway of their KEGG reaction, so a group may be only a fragment of its pathway. Arrows are two-way because the pipeline did not curate directions.

- NH4(+) + 5-amino-2-oxopentanoic acid zwitterion + hydrogen peroxide <=> D-ornithinium(1+) + H2O + dioxygen in the intracellular. D-Ornithine:oxygen oxidoreductase (deaminating) (EC 1.4.3.3), encoded by DAO. KEGG R02457.
- D-argininium(1+) + H2O + dioxygen <=> 5-guanidino-2-oxopentanoate + NH4(+) + hydrogen peroxide in the intracellular. D-Arginine:oxygen oxidoreductase (deaminating) (EC 1.4.3.3), encoded by DAO. KEGG R02923.
- D-ornithinium(1+) + a 2-oxocarboxylate <=> 5-amino-2-oxopentanoic acid zwitterion + a D-amino acid in the intracellular. D-Ornithine:2-oxoglutarate aminotransferase (EC 2.6.1.21), encoded by DAO. KEGG R02459.

Subsystem: D-Arginine and D-ornithine metabolism